One subsystem of EMBL GEMs Chryseobacterium arachidis DSM 27619, a genome-scale metabolic model of Chryseobacterium arachidis DSM 27619: 10 reactions and 5 genes.
The model file names no subsystems; reactions are grouped by the subsystem or pathway that their identifiers have in BiGG, VMH, KEGG or MetaCyc, so a group may be only a fragment of its pathway.

- H2O + Two linked disacharide pentapeptide and tripeptide murein units (uncrosslinked, middle of chain) => D-Alanine + Two linked disacharide tetrapeptide and tripeptide murein units (uncrosslinked, middle of chain) in the periplasm. Murein D,D-carboxypeptidase (murein5p3p) (periplasm) (EC 3.4.16.4), encoded by WP_072956379.1.
- 2 Undecaprenyl-diphospho-N-acetylmuramoyl-(N-acetylglucosamine)-L-ala-D-glu-meso-2,6-diaminopimeloyl-D-ala-D-ala [cytosol] => 2 H+ [cytosol] + 2 Undecaprenyl diphosphate [cytosol] + Two linked disacharide pentapeptide murein units (uncrosslinked, middle of chain) [periplasm]. Murein polymerizing transglycosylase, encoded by WP_072958544.1 or WP_072960846.1 or WP_072963777.1.
- Two linked disacharide pentapeptide murein units (uncrosslinked, middle of chain) => D-Alanine + Two disacharide linked murein units, pentapeptide crosslinked tetrapeptide (A2pm->D-ala) (middle of chain) in the periplasm. Murein crosslinking transpeptidase 1A:(A2pm->D-ala) (periplasm), encoded by WP_072954064.1 or WP_072958544.1.
- H2O + Two disacharide linked murein units, pentapeptide crosslinked tetrapeptide (A2pm->D-ala) (middle of chain) => D-Alanine + Two disacharide linked murein units, tetrapeptide corsslinked tetrapeptide (A2pm->D-ala) (middle of chain) in the periplasm. Murein D,D-carboxypeptidase (murein5px4p) (periplasm) (EC 3.4.16.4), encoded by WP_072956379.1.
- Two linked disacharide pentapeptide murein units (uncrosslinked, middle of chain) => D-Alanyl-D-alanine + Two disacharide linked murein units, pentapeptide corsslinked tripeptide (A2pm->A2pm) (middle of chain) in the periplasm. Murein crosslinking transpeptidase 1B:(A2pm->A2pm) (periplasm), encoded by WP_072954064.1 or WP_072958544.1.
- H2O + Two linked disacharide pentapeptide murein units (uncrosslinked, middle of chain) => D-Alanine + Two linked disacharide pentapeptide and tetrapeptide murein units (uncrosslinked, middle of chain) in the periplasm. Murein D,D-carboxypeptidase (murein5p5p) (periplasm) (EC 3.4.16.4), encoded by WP_072956379.1.
- H2O + Two linked disacharide pentapeptide and tetrapeptide murein units (uncrosslinked, middle of chain) => D-Alanine + Two linked disacharide tetrapeptide murein units (uncrosslinked, middle of chain) in the periplasm. Murein D,D-carboxypeptidase (murein5p4p) (periplasm) (EC 3.4.16.4), encoded by WP_072956379.1.
- Undecaprenyl-diphospho-N-acetylmuramoyl-(N-acetylglucosamine)-L-ala-D-glu-meso-2,6-diaminopimeloyl-D-ala-D-ala [cytosol] + Two linked disacharide pentapeptide murein units (uncrosslinked, middle of chain) [periplasm] => H+ [cytosol] + Undecaprenyl diphosphate [cytosol] + Three linked disacharide pentapeptide murein units (uncrosslinked, middle of chain) [periplasm]. Murein polymerizing transglycosylase 2 (three linked units), encoded by WP_072958544.1 or WP_072960846.1.
- Three linked disacharide pentapeptide murein units (uncrosslinked, middle of chain) => 2 D-Alanine + Three disacharide linked murein units (pentapeptide crosslinked tetrapeptide (A2pm->D-ala) tetrapeptide corsslinked tetrapeptide (A2pm->D-ala)) (middle of chain) in the periplasm. Murein crosslinking transpeptidase 1A:(A2pm->D-ala) (periplasm), encoded by WP_072954064.1 or WP_072958544.1.
- H2O + Three disacharide linked murein units (pentapeptide crosslinked tetrapeptide (A2pm->D-ala) tetrapeptide corsslinked tetrapeptide (A2pm->D-ala)) (middle of chain) => D-Alanine + Three disacharide linked murein units (tetrapeptide crosslinked tetrapeptide (A2pm->D-ala) & tetrapeptide corsslinked tetrapeptide (A2pm->D-ala)) (middle of chain) in the periplasm. Murein D,D-carboxypeptidase (murein5px4px4p) (periplasm) (EC 3.4.16.4), encoded by WP_072956379.1.

Genes: WP_072954064.1, WP_072958544.1, WP_072956379.1, WP_072960846.1, WP_072963777.1

Subsystem: Murein Biosynthesis